Disease: hypogonadotropic hypogonadism 22 with or without anosmia
Species: Mus musculus
Database: Rat Genome Database disease ontology annotations
Description: A hypogonadotropic hypogonadism that has material basis in homozygous mutation in the FEZF1 gene on chromosome 7q31.
Identifier: DOID:0090081
Synonyms: FEZF1-RELATED CONDITION; HH22
Parent terms: is a autosomal recessive disease; is a hypogonadotropic hypogonadism; is a Olfaction Disorders
Evidence codes: ISO sequence orthology

Genes annotated directly (1):
- Fezf1 (Fez family zinc finger 1): ISO from OMIM; ISO from ClinVar PMID:25741868
